Pathway: Nitrogen metabolism - Remersonia thermophila
KEGG pathway rthe00910
Organism: Remersonia thermophila (Eukaryotes > Fungi > Ascomycetes > Sordariomycetes)
Derived from the reference map by orthology, which does not show that the pathway is active here.
Class: Metabolism > Energy metabolism

Assimilatory nitrate reduction, nitrate => ammonia (module M00531, complete in this genome):
(1) Nitrate => Nitrite. Nitrite + NAD+ + H2O <=> Nitrate + NADH + H+ (R00794, EC 1.7.1.1, 1.7.1.2). Catalysed by nitrate reductase (NAD(P)H): VTJ83DRAFT_4776 (98125946). Alternatively: Nitrite + NADP+ + H2O <=> Nitrate + NADPH + H+ (R00796, EC 1.7.1.2, 1.7.1.3). Catalysed by nitrate reductase (NAD(P)H): VTJ83DRAFT_4776.
(2) Nitrite => Ammonia. Ammonia + 3 NAD+ + 2 H2O <=> Nitrite + 3 NADH + 3 H+ (R00787, EC 1.7.1.4). Catalysed by nitrite reductase (NAD(P)H): VTJ83DRAFT_5492 (98126742). Alternatively: Ammonia + 3 NADP+ + 2 H2O <=> Nitrite + 3 NADPH + 3 H+ (R00789, EC 1.7.1.4). Catalysed by nitrite reductase (NAD(P)H): VTJ83DRAFT_5492.

Further reactions:
* Ammonia => L-Glutamine. ATP + L-Glutamate + Ammonia <=> ADP + Orthophosphate + L-Glutamine (R00253, EC 6.3.1.2). Catalysed by glutamine synthetase: VTJ83DRAFT_1481 (98122289), VTJ83DRAFT_4446 (98125580), VTJ83DRAFT_6009 (98127317).
* L-Glutamate <=> Ammonia. L-Glutamate + NAD+ + H2O <=> 2-Oxoglutarate + Ammonia + NADH + H+ (R00243, EC 1.4.1.2). Catalysed by glutamate dehydrogenase: VTJ83DRAFT_892 (98129229).
* L-Glutamate <=> Ammonia. L-Glutamate + NADP+ + H2O <=> 2-Oxoglutarate + Ammonia + NADPH + H+ (R00248, EC 1.4.1.4). Catalysed by glutamate dehydrogenase (NADP+): VTJ83DRAFT_1893 (98122746).
* L-Glutamine => L-Glutamate. 2 L-Glutamate + NAD+ <=> L-Glutamine + 2-Oxoglutarate + NADH + H+ (R00093, EC 1.4.1.14). Catalysed by glutamate synthase (NADH): VTJ83DRAFT_6778 (98128170).
* CO2 => HCO3-. HCO3- + H+ <=> CO2 + H2O (R10092, EC 4.2.1.1). Catalysed by carbonic anhydrase: VTJ83DRAFT_3291 (98124297), VTJ83DRAFT_3815 (98124879), VTJ83DRAFT_5461 (98126708).
* HCO3- + Cyanate => Carbamate. Cyanate + H+ + HCO3- <=> CO2 + Carbamate (R03546, EC 4.2.1.104). Catalysed by cyanate lyase: VTJ83DRAFT_5704 (98126978).
* Nitric oxide => Nitrous oxide. 2 Nitric oxide + NADH + H+ <=> Nitrous oxide + NAD+ + H2O (R02492, EC 1.7.1.14). Catalysed by fungal nitric oxide reductase: VTJ83DRAFT_3644 (98124689).
* Nitric oxide => Nitrous oxide. 2 Nitric oxide + NADPH + H+ <=> Nitrous oxide + NADP+ + H2O (R09446, EC 1.7.1.14). Catalysed by fungal nitric oxide reductase: VTJ83DRAFT_3644.
* Nitric oxide => Nitrous oxide. Nitric oxide + Azide <=> Nitrous oxide + Nitrogen (R09808, EC 1.7.1.14). Catalysed by fungal nitric oxide reductase: VTJ83DRAFT_3644.
* Nitric oxide => Nitrous oxide. Nitric oxide + Ammonia <=> Nitrous oxide + H2O (R09809, EC 1.7.1.14). Catalysed by fungal nitric oxide reductase: VTJ83DRAFT_3644.
* 2-Nitropropane => Nitrite. Ethylnitronate + Oxygen + Reduced FMN <=> Acetaldehyde + Nitrite + FMN + H2O (R00025, EC 1.13.12.16). Catalysed by nitronate monooxygenase: VTJ83DRAFT_7462 (98128931).
* Formamide => Ammonia + Formate. Formamide + H2O <=> Formate + Ammonia (R00524, EC 3.5.1.49). Catalysed by formamidase: VTJ83DRAFT_2942 (98123912).
* Nitrile => Ammonia. Nitrile + 2 H2O <=> Carboxylate + Ammonia (R00540, EC 3.5.5.1). Catalysed by nitrilase: VTJ83DRAFT_6874 (98128277).

Other genes on the map:
* VTJ83DRAFT_2277 (98123173): MFS transporter, NNP family, nitrate/nitrite transporter [K02575]
* VTJ83DRAFT_4071 (98125164): MFS transporter, NNP family, nitrate/nitrite transporter [K02575]

Modules complete in this genome:
* Assimilatory nitrate reduction, nitrate => ammonia (M00531)
